Pathway: Aminoacyl-tRNA biosynthesis - Nodularia spumigena
KEGG pathway nsp00970
Organism: Nodularia spumigena (Prokaryotes > Bacteria > Cyanobacteriota > Nodularia)
Projected from a reference pathway through KEGG orthologs, so not all of it need apply to this organism.
Class: Genetic Information Processing > Translation

[Reactions]
- L-Tyrosine => L-Tyrosyl-tRNA(Tyr). ATP + L-Tyrosine + tRNA(Tyr) <=> AMP + Diphosphate + L-Tyrosyl-tRNA(Tyr) (R02918, EC 6.1.1.1). Catalysed by tyrosyl-tRNA synthetase: tyrS (BMF81_00062).
- L-Alanine => L-Alanyl-tRNA. ATP + L-Alanine + tRNA(Ala) <=> AMP + Diphosphate + L-Alanyl-tRNA (R03038, EC 6.1.1.7). Catalysed by alanyl-tRNA synthetase: alaS (BMF81_02596).
- L-Asparaginyl-tRNA(Asn) => L-Aspartyl-tRNA(Asn). L-Asparaginyl-tRNA(Asn) + L-Glutamate + Orthophosphate + ADP <=> L-Aspartyl-tRNA(Asn) + L-Glutamine + ATP + H2O (R04212, EC 6.3.5.6). Catalysed by aspartyl-tRNA(Asn)/glutamyl-tRNA(Gln) amidotransferase subunit A: gatA (BMF81_00433); aspartyl-tRNA(Asn)/glutamyl-tRNA(Gln) amidotransferase subunit C: gatC (BMF81_04002).
- Glutaminyl-tRNA => L-Glutamyl-tRNA(Gln). Glutaminyl-tRNA + L-Glutamate + Orthophosphate + ADP <=> L-Glutamyl-tRNA(Gln) + L-Glutamine + ATP + H2O (R03905, EC 6.3.5.7). Catalysed by aspartyl-tRNA(Asn)/glutamyl-tRNA(Gln) amidotransferase subunit A: gatA; aspartyl-tRNA(Asn)/glutamyl-tRNA(Gln) amidotransferase subunit C: gatC.
- L-Isoleucine => L-Isoleucyl-tRNA(Ile). ATP + L-Isoleucine + tRNA(Ile) <=> AMP + Diphosphate + L-Isoleucyl-tRNA(Ile) (R03656, EC 6.1.1.5). Catalysed by isoleucyl-tRNA synthetase: ileS (BMF81_01404).
- L-Methionine => L-Methionyl-tRNA. ATP + L-Methionine + tRNA(Met) <=> AMP + Diphosphate + L-Methionyl-tRNA (R03659, EC 6.1.1.10). Catalysed by methionyl-tRNA synthetase: metG (BMF81_02275).
- L-Methionyl-tRNA + 10-Formyltetrahydrofolate <=> Tetrahydrofolate + N-Formylmethionyl-tRNA (R03940, EC 2.1.2.9). Catalysed by methionyl-tRNA formyltransferase: fmt (BMF81_02971).
- L-Phenylalanine => L-Phenylalanyl-tRNA(Phe). ATP + L-Phenylalanine + tRNA(Phe) <=> AMP + Diphosphate + L-Phenylalanyl-tRNA(Phe) (R03660, EC 6.1.1.20). Catalysed by phenylalanyl-tRNA synthetase beta chain: pheT (BMF81_01851).
- L-Proline => L-Prolyl-tRNA(Pro). ATP + L-Proline + tRNA(Pro) <=> AMP + Diphosphate + L-Prolyl-tRNA(Pro) (R03661, EC 6.1.1.15). Catalysed by prolyl-tRNA synthetase: proS (BMF81_03493).
- L-Threonine => L-Threonyl-tRNA(Thr). ATP + L-Threonine + tRNA(Thr) <=> AMP + Diphosphate + L-Threonyl-tRNA(Thr) (R03663, EC 6.1.1.3). Catalysed by threonyl-tRNA synthetase: thrS (BMF81_01612).
- L-Tryptophan => L-Tryptophanyl-tRNA(Trp). ATP + L-Tryptophan + tRNA(Trp) <=> AMP + Diphosphate + L-Tryptophanyl-tRNA(Trp) (R03664, EC 6.1.1.2). Catalysed by tryptophanyl-tRNA synthetase: trpS (BMF81_03770).
- L-Valine => L-Valyl-tRNA(Val). ATP + L-Valine + tRNA(Val) <=> AMP + Diphosphate + L-Valyl-tRNA(Val) (R03665, EC 6.1.1.9). Catalysed by valyl-tRNA synthetase: valS (BMF81_00235).

[Other genes on the map]
- BMF81_01758: tRNA-Ala [K14218]
- BMF81_01083: tRNA-Ala [K14218]
- BMF81_01035: tRNA-Ala [K14218]
- BMF81_03651: tRNA-Ala [K14218]
- BMF81_03029: tRNA-Ala [K14218]
- BMF81_02184: tRNA-Arg [K14219]
- BMF81_03949: tRNA-Arg [K14219]
- BMF81_02294: tRNA-Arg [K14219]
- BMF81_01817: tRNA-Arg [K14219]
- BMF81_01099: tRNA-Asn [K14220]
- BMF81_02758: tRNA-Asp [K14221]
- BMF81_02684: tRNA-Cys [K14222]
- BMF81_00978: tRNA-Gln [K14223]
- BMF81_00357: tRNA-Glu [K14224]
- BMF81_01661: tRNA-Gly [K14225]
- BMF81_02712: tRNA-Gly [K14225]
- BMF81_01764: tRNA-Gly [K14225]
- BMF81_02876: tRNA-His [K14226]
- BMF81_01759: tRNA-Ile [K14227]
- BMF81_03030: tRNA-Ile [K14227]
- BMF81_00161: tRNA-Leu [K14228]
- BMF81_03920: tRNA-Leu [K14228]
- BMF81_00980: tRNA-Leu [K14228]
- BMF81_00983: tRNA-Ser [K14228]
- BMF81_00323: tRNA-Lys [K14229]
- BMF81_04487: tRNA-Lys [K14229]
- BMF81_01154: tRNA-Met [K14230]
- BMF81_01519: tRNA-Met [K14230]
- BMF81_02801: tRNA-Met [K14230]
- BMF81_03758: tRNA-Phe [K14231]
- BMF81_04432: tRNA-Pro [K14232]
- BMF81_01886: tRNA-Pro [K14232]
- BMF81_03874: tRNA-Pro [K14232]
- BMF81_03010: tRNA-Ser [K14233]
- BMF81_02896: tRNA-Ser [K14233]
- BMF81_04587: tRNA-Ser [K14233]
- BMF81_04541: tRNA-Ser [K14233]
- BMF81_03133: tRNA-Thr [K14234]
- BMF81_02186: tRNA-Thr [K14234]
- BMF81_02063: tRNA-Thr [K14234]
- BMF81_02123: tRNA-Trp [K14235]
- BMF81_02187: tRNA-Tyr [K14236]
- BMF81_04535: tRNA-Val [K14237]
- BMF81_00102: tRNA-Val [K14237]
